Organism: Neoundibacterium piscinae. Proteins placed by automatic annotation (unreviewed entries).

Sub-pathway: XMP from IMP
Step 1 of 1: IMP dehydrogenase (EC 1.1.1.205). Genes: guaB (EJG51_001885, A0A6M4A441)
  IMP + NAD(+) + H2O = XMP + NADH + H(+) [RHEA:11708]

Pathway: XMP biosynthesis via de novo pathway (purine metabolism) in Neoundibacterium piscinae.
